External stimuli response > multi-stress
Malus domestica, MapMan bin assignment (PLAZA 5.0)

Identifier: 26.12
Parent bin: External stimuli response
Child terms with annotated genes: External stimuli response > multi-stress > regulatory protein (TSPO) (2)

External stimuli response > multi-stress > regulatory protein (TSPO) (2):
MD11G1304700, MD03G1285300
